Organism: Schrenkiella parvula
Source: MapMan bin assignment (PLAZA 5.0)

Genes assigned to this bin (1):
- Sp6g06240

MapMan bin: Protein biosynthesis > organelle machinery > translation initiation > initiation factor (IF-1)
Identifier: 17.7.3.2
Parent bin: Protein biosynthesis > organelle machinery > translation initiation
